Thiamine diphosphate biosynthesis in Phocoenobacter uteri

Class: Cofactor biosynthesis. Proteins placed by automatic annotation (unreviewed entries).

Sub-pathway: thiamine diphosphate from thiamine phosphate
Step 1 of 1: thiamine-phosphate kinase (EC 2.7.4.16). Genes: thiL (NCTC12872_00076, A0A379C8U4)
  thiamine phosphate + ATP = thiamine diphosphate + ADP [RHEA:15913]

Not placed at a step:
Member: tRNA uracil 4-sulfurtransferase (EC 2.8.1.4). Genes: thiI (NCTC12872_00893, A0A379C9H7)
  [ThiI sulfur-carrier protein]-S-sulfanyl-L-cysteine + a uridine in tRNA + 2 reduced [2Fe-2S]-[ferredoxin] + ATP + H(+) = [ThiI sulfur-carrier protein]-L-cysteine + a 4-thiouridine in tRNA + 2 oxidized [2Fe-2S]-[ferredoxin] + AMP + diphosphate [RHEA:24176]
  [ThiS sulfur-carrier protein]-C-terminal Gly-Gly-AMP + S-sulfanyl-L-cysteinyl-[cysteine desulfurase] + AH2 = [ThiS sulfur-carrier protein]-C-terminal-Gly-aminoethanethioate + L-cysteinyl-[cysteine desulfurase] + A + AMP + 2 H(+) [RHEA:43340]
